Protoporphyrin-IX biosynthesis in Syrrhaptes paradoxus

Class: Porphyrin-containing compound metabolism. Proteins placed by automatic annotation (unreviewed entries).

Sub-pathway: 5-aminolevulinate from glycine
Step 1 of 1: 5-aminolevulinate synthase (EC 2.3.1.37). Genes: Alas1 (SYRPAR_R13456, A0A7L3B7D0)
  succinyl-CoA + glycine + H(+) = 5-aminolevulinate + CO2 + CoA [RHEA:12921]

Sub-pathway: coproporphyrinogen-III from 5-aminolevulinate
Step 1 of 4: porphobilinogen synthase (EC 4.2.1.24). Genes: Alad (SYRPAR_R03236, A0A7L3AM37)
  2 5-aminolevulinate = porphobilinogen + 2 H2O + H(+) [RHEA:24064]
Step 2 of 4: hydroxymethylbilane synthase (EC 2.5.1.61). Genes: Hmbs (SYRPAR_R07222, A0A7L3BBB9)
  4 porphobilinogen + H2O = hydroxymethylbilane + 4 NH4(+) [RHEA:13185]
Step 3 of 4: uroporphyrinogen-III synthase (EC 4.2.1.75). Genes: Uros (SYRPAR_R13240, A0A7L3AMB8)
  hydroxymethylbilane = uroporphyrinogen III + H2O [RHEA:18965]
Step 4 of 4: uroporphyrinogen decarboxylase (EC 4.1.1.37). Genes: Urod (SYRPAR_R10316, A0A7L3B2V0)
  uroporphyrinogen III + 4 H(+) = coproporphyrinogen III + 4 CO2 [RHEA:19865]
  uroporphyrinogen I + 4 H(+) = coproporphyrinogen I + 4 CO2 [RHEA:31239]

Sub-pathway: protoporphyrinogen-IX from coproporphyrinogen-III (O2 route)
Step 1 of 1: coproporphyrinogen oxidase (EC 1.3.3.3). Genes: Cpox (SYRPAR_R04814, A0A7L3B3H2)
  coproporphyrinogen III + O2 + 2 H(+) = protoporphyrinogen IX + 2 CO2 + 2 H2O [RHEA:18257]

Sub-pathway: protoporphyrin-IX from protoporphyrinogen-IX
Step 1 of 1: protoporphyrinogen oxidase (EC 1.3.3.4). Genes: Ppox (SYRPAR_R13776, A0A7L3AVI9)
  protoporphyrinogen IX + 3 O2 = protoporphyrin IX + 3 H2O2 [RHEA:25576]
